MapMan bin: Protein modification > glycosylation > N-linked glycosylation > dolichol-phosphate biosynthesis > dolichol kinase (DOK)
Species: Saccharum spontaneum
Database: MapMan bin assignment (PLAZA 5.0)
Identifier: 18.1.1.1.4
Parent bin: Protein modification > glycosylation > N-linked glycosylation > dolichol-phosphate biosynthesis

Genes assigned to this bin (4):
- Sspon.04G0018490-4D
- Sspon.04G0018490-3C
- Sspon.04G0018490-2B
- Sspon.04G0018490-1A
